A KEGG organism pathway
Organism: Anopheles marshallii (Eukaryotes > Animals > Insects > Diptera)
Genes are placed on KEGG's reference pathway by orthology. The organism may not use every step.
Only part of this genome's gene assignments is listed here.

Reaction sequence 1 (genes listed for only part of it)
1) D-Glucose 1-phosphate => UDP-glucose. UTP + D-Glucose 1-phosphate <=> Diphosphate + UDP-glucose (R00289, EC 2.7.7.9). Catalysed by UTP--glucose-1-phosphate uridylyltransferase: UGP (128708609).
2) UDP-glucose => Amylose. UDP-glucose + Amylose <=> UDP + Amylose (R00292, EC 2.4.1.11). Catalysed by glycogen synthase: GlyS (128719643); glycogenin: Gyg (128713262).
3) From the substrate of step 1: D-Glucose 1-phosphate => ADP-glucose. Reaction R00948.
4) ADP-glucose => Amylose. Reaction R02421.
5) Amylose <=> Starch (R02110, EC 2.4.1.18). Catalysed by 1,4-alpha-glucan branching enzyme: AGBE (128719191).

Reaction sequence 2
1) Starch => D-Glucose 1-phosphate. Starch + Orthophosphate <=> Amylose + D-Glucose 1-phosphate (R02111, EC 2.4.1.1). Catalysed by glycogen phosphorylase: 128715785; glycogen debranching enzyme: 128710293.
2) D-Glucose 1-phosphate <=> D-Glucose 6-phosphate (R08639, EC 5.4.2.2). Catalysed by phosphoglucomutase: Pgm1 (128715870).

Further reactions
- D-Glucose => D-Glucose 6-phosphate. ATP + D-Glucose <=> ADP + D-Glucose 6-phosphate (R00299, EC 2.7.1.1). Catalysed by hexokinase: Hex-A (128719976).
- D-Glucose 6-phosphate => D-Glucose. D-Glucose 6-phosphate + H2O <=> D-Glucose + Orthophosphate (R00303, EC 3.1.3.9). Catalysed by glucose-6-phosphatase: G6P (128714176).
- alpha,alpha-Trehalose => D-Glucose. alpha,alpha-Trehalose + H2O <=> 2 D-Glucose (R00010, EC 3.2.1.28). Catalysed by alpha,alpha-trehalase: 128710012.
- D-Glucose 6-phosphate <=> D-Fructose 6-phosphate (R00771, EC 5.3.1.9). Catalysed by glucose-6-phosphate isomerase: Pgi (128710280).
- UDP-glucose + D-Glucose 6-phosphate => alpha,alpha'-Trehalose 6-phosphate. UDP-glucose + alpha-D-Glucose 6-phosphate <=> UDP + alpha,alpha'-Trehalose 6-phosphate (R02737, EC 2.4.1.15). Catalysed by trehalose 6-phosphate synthase/phosphatase: Tps1 (128711448).
- alpha,alpha'-Trehalose 6-phosphate => alpha,alpha-Trehalose. alpha,alpha'-Trehalose 6-phosphate + H2O <=> alpha,alpha-Trehalose + Orthophosphate (R02778, EC 3.1.3.12). Catalysed by trehalose 6-phosphate phosphatase: 128711875; trehalose 6-phosphate synthase/phosphatase: Tps1.
- Starch <=> Dextrin + Maltose (R02112, EC 3.2.1.1). Catalysed by alpha-amylase: 128718617, 128719563.
- Maltose => D-Glucose. Maltose + H2O <=> 2 D-Glucose (R00028, EC 3.2.1.20). Catalysed by alpha-glucosidase: 128711317; lysosomal alpha-glucosidase: 128708982.
- Maltodextrin => Maltose. Maltodextrin + H2O <=> Maltose (R11262, EC 3.2.1.1). Catalysed by alpha-amylase: 128718617, 128719563.
- Sucrose => D-Glucose + D-Fructose. Sucrose + H2O <=> D-Fructose + D-Glucose (R00801, EC 3.2.1.20). Catalysed by alpha-glucosidase: 128711317; lysosomal alpha-glucosidase: 128708982.
- D-Fructose => D-Fructose 6-phosphate. ATP + D-Fructose <=> ADP + D-Fructose 6-phosphate (R00760, EC 2.7.1.1). Catalysed by hexokinase: Hex-A.

The pathway described above: Starch and sucrose metabolism - Anopheles marshallii
KEGG pathway amrs00500
Class: Metabolism > Carbohydrate metabolism

Modules complete in this genome
- Glycogen degradation, glycogen => glucose-6P (M00855)
- Glycogen biosynthesis, glucose-1P => glycogen/starch (M00854)
